Pentose and glucuronate interconversions - Sulfuricella denitrificans
KEGG pathway sdr00040
Organism: Sulfuricella denitrificans (Prokaryotes > Bacteria > Betaproteobacteria > Sulfuricella)
Genes are placed on KEGG's reference pathway by orthology. The organism may not use every step.
Class: Metabolism > Carbohydrate metabolism

Reactions
UDP-glucose <=> UDP-glucuronate. UDP-glucose + H2O + 2 NAD+ <=> UDP-glucuronate + 2 NADH + 2 H+ (R00286, EC 1.1.1.22). Catalysed by UDPglucose 6-dehydrogenase: SCD_n01039.
D-Glucose 1-phosphate => UDP-glucose. UTP + D-Glucose 1-phosphate <=> Diphosphate + UDP-glucose (R00289, EC 2.7.7.9). Catalysed by UTP--glucose-1-phosphate uridylyltransferase: SCD_n01665.
D-Ribulose 5-phosphate <=> D-Xylulose 5-phosphate (R01529, EC 5.1.3.1). Catalysed by ribulose-phosphate 3-epimerase: cbbE (SCD_n02535).
D-Ribulose <=> D-Ribulose 5-phosphate. ATP + D-Ribulose <=> ADP + D-Ribulose 5-phosphate (R01526, EC 2.7.1.47). Catalysed by D-ribulokinase: SCD_n01672.
